# Pentose phosphate pathway - Paraburkholderia bonniea
KEGG pathway pbon00030
Organism: Paraburkholderia bonniea (Prokaryotes > Bacteria > Betaproteobacteria > Paraburkholderia)
Projected from a reference pathway through KEGG orthologs, so not all of it need apply to this organism.
Class: Metabolism > Carbohydrate metabolism

[Pentose phosphate pathway (Pentose phosphate cycle) (module M00004, complete in this genome)]
(1) beta-D-Glucose 6-phosphate => D-Glucono-1,5-lactone 6-phosphate. beta-D-Glucose 6-phosphate + NADP+ <=> D-Glucono-1,5-lactone 6-phosphate + NADPH + H+ (R02736, EC 1.1.1.363, 1.1.1.49). Catalysed by glucose-6-phosphate 1-dehydrogenase: zwf (QS306_04470), zwf (QS306_15785). Alternatively: beta-D-Glucose 6-phosphate + NAD+ <=> D-Glucono-1,5-lactone 6-phosphate + NADH + H+ (R10907, EC 1.1.1.363). Catalysed by glucose-6-phosphate 1-dehydrogenase: zwf.
(2) D-Glucono-1,5-lactone 6-phosphate => 6-Phospho-D-gluconate. D-Glucono-1,5-lactone 6-phosphate + H2O <=> 6-Phospho-D-gluconate (R02035, EC 3.1.1.31). Catalysed by 6-phosphogluconolactonase: pgl (QS306_04465); 6-phosphogluconolactonase: QS306_16410.
(3) 6-Phospho-D-gluconate => D-Ribulose 5-phosphate. 6-Phospho-D-gluconate + NADP+ <=> D-Ribulose 5-phosphate + CO2 + NADPH + H+ (R01528, EC 1.1.1.44). Catalysed by 6-phosphogluconate dehydrogenase: gndA (QS306_15100). Alternatively: 6-Phospho-D-gluconate + NAD+ <=> D-Ribulose 5-phosphate + CO2 + NADH + H+ (R10221, EC 1.1.1.343). Catalysed by 6-phosphogluconate dehydrogenase: gndA.
(4) D-Ribulose 5-phosphate <=> D-Xylulose 5-phosphate (R01529, EC 5.1.3.1). Catalysed by ribulose-phosphate 3-epimerase: rpe (QS306_02925).
(5) From the product of step 3: D-Ribulose 5-phosphate <=> D-Ribose 5-phosphate. D-Ribose 5-phosphate <=> D-Ribulose 5-phosphate (R01056, EC 5.3.1.6). Catalysed by ribose 5-phosphate isomerase A: rpiA (QS306_07075).
(6) D-Ribose 5-phosphate + D-Xylulose 5-phosphate <=> Sedoheptulose 7-phosphate + D-Glyceraldehyde 3-phosphate. Sedoheptulose 7-phosphate + D-Glyceraldehyde 3-phosphate <=> D-Ribose 5-phosphate + D-Xylulose 5-phosphate (R01641, EC 2.2.1.1). Catalysed by transketolase: tkt (QS306_12295).
(7) Sedoheptulose 7-phosphate + D-Glyceraldehyde 3-phosphate <=> D-Erythrose 4-phosphate + D-Fructose 6-phosphate (R08575, EC 2.2.1.2). Catalysed by transaldolase: tal (QS306_16485).
(8) D-Erythrose 4-phosphate + D-Xylulose 5-phosphate <=> D-Fructose 6-phosphate + D-Glyceraldehyde 3-phosphate. D-Fructose 6-phosphate + D-Glyceraldehyde 3-phosphate <=> D-Erythrose 4-phosphate + D-Xylulose 5-phosphate (R01067, EC 2.2.1.1). Catalysed by transketolase: tkt.
(9) D-Fructose 6-phosphate <=> alpha-D-Glucose 6-phosphate. alpha-D-Glucose 6-phosphate <=> D-Fructose 6-phosphate (R13199, EC 5.3.1.9). Catalysed by glucose-6-phosphate isomerase: pgi (QS306_07745).
(10) alpha-D-Glucose 6-phosphate <=> beta-D-Glucose 6-phosphate (R02739, EC 5.3.1.9). Catalysed by glucose-6-phosphate isomerase: pgi.

[Entner-Doudoroff pathway, glucose-6P => glyceraldehyde-3P + pyruvate (module M00008, complete in this genome)]
(1) beta-D-Glucose 6-phosphate => D-Glucono-1,5-lactone 6-phosphate. Reaction R02736 (zwf), as in step 1 of module M00004.
(2) D-Glucono-1,5-lactone 6-phosphate => 6-Phospho-D-gluconate. Reaction R02035 (pgl, QS306_16410), as in step 2 of module M00004.
(3) 6-Phospho-D-gluconate => 2-Dehydro-3-deoxy-6-phospho-D-gluconate. 6-Phospho-D-gluconate <=> 2-Dehydro-3-deoxy-6-phospho-D-gluconate + H2O (R02036, EC 4.2.1.12). Catalysed by phosphogluconate dehydratase: edd (QS306_12220).
(4) 2-Dehydro-3-deoxy-6-phospho-D-gluconate <=> D-Glyceraldehyde 3-phosphate + Pyruvate (R05605, EC 4.1.2.14). Catalysed by 2-dehydro-3-deoxyphosphogluconate aldolase / (4S)-4-hydroxy-2-oxoglutarate aldolase: eda (QS306_12215).

[Further reactions]
- D-Fructose 1,6-bisphosphate <=> D-Glyceraldehyde 3-phosphate. D-Fructose 1,6-bisphosphate <=> Glycerone phosphate + D-Glyceraldehyde 3-phosphate (R01068, EC 4.1.2.13). Catalysed by fructose-bisphosphate aldolase, class II: fba (QS306_11495).
- D-Ribose 5-phosphate <=> 5-Phospho-alpha-D-ribose 1-diphosphate. ATP + D-Ribose 5-phosphate <=> AMP + 5-Phospho-alpha-D-ribose 1-diphosphate (R01049, EC 2.7.6.1). Catalysed by ribose-phosphate pyrophosphokinase: QS306_12750.
- 2-Dehydro-3-deoxy-D-gluconate => 2-Dehydro-3-deoxy-6-phospho-D-gluconate. ATP + 2-Dehydro-3-deoxy-D-gluconate <=> ADP + 2-Dehydro-3-deoxy-6-phospho-D-gluconate (R01541, EC 2.7.1.45). Catalysed by 2-dehydro-3-deoxygluconokinase: QS306_07555.
- D-Fructose 1,6-bisphosphate => D-Fructose 6-phosphate. D-Fructose 1,6-bisphosphate + H2O <=> D-Fructose 6-phosphate + Orthophosphate (R00762, EC 3.1.3.11). Catalysed by fructose-1,6-bisphosphatase I: QS306_04710.
- alpha-D-Glucose 6-phosphate <=> beta-D-Fructose 6-phosphate (R02740, EC 5.3.1.9). Catalysed by glucose-6-phosphate isomerase: pgi.
- D-Gluconic acid => 6-Phospho-D-gluconate. ATP + D-Gluconic acid <=> ADP + 6-Phospho-D-gluconate (R01737, EC 2.7.1.12). Catalysed by gluconokinase: QS306_12205.
- D-Gluconic acid <=> 2-Keto-D-gluconic acid. D-Gluconic acid + NADP+ <=> 2-Keto-D-gluconic acid + NADPH + H+ (R01739, EC 1.1.1.215). Catalysed by glyoxylate/hydroxypyruvate/2-ketogluconate reductase: QS306_10335.
- D-Gluconic acid => 2-Keto-D-gluconic acid. D-Gluconic acid + FAD <=> 2-Keto-D-gluconic acid + FADH2 (R01741, EC 1.1.99.3). Catalysed by gluconate 2-dehydrogenase alpha chain: QS306_08465; gluconate 2-dehydrogenase gamma chain: QS306_08470.
- D-Glucose => D-Glucono-1,5-lactone. D-Glucose + Quinone <=> D-Glucono-1,5-lactone + Hydroquinone (R00305, EC 1.1.5.9). Catalysed by glucose dehydrogenase: QS306_16645.
- D-Ribose <=> D-Ribose 5-phosphate. ATP + D-Ribose <=> ADP + D-Ribose 5-phosphate (R01051, EC 2.7.1.15). Catalysed by ribokinase: rbsK (QS306_07965).
- alpha-D-Ribose 1-phosphate <=> D-Ribose 5-phosphate (R01057, EC 5.4.2.2). Catalysed by phosphomannomutase / phosphoglucomutase: QS306_10700.
- Deoxyribose <=> 2-Deoxy-D-ribose 5-phosphate. 2-Deoxy-D-ribose 5-phosphate + ADP <=> Deoxyribose + ATP (R02750, EC 2.7.1.15). Catalysed by ribokinase: rbsK.

[Modules complete in this genome]
- Pentose phosphate pathway (Pentose phosphate cycle) (M00004)
- PRPP biosynthesis, ribose-5P => PRPP (M00005)
- Pentose phosphate pathway, oxidative phase, glucose-6P => ribulose-5P (M00006)
- Pentose phosphate pathway, non-oxidative phase, fructose-6P => ribose-5P (M00007)
- Entner-Doudoroff pathway, glucose-6P => glyceraldehyde-3P + pyruvate (M00008)
